Organism: Brenneria salicis ATCC 15712 = DSM 30166. Proteins placed by automatic annotation (unreviewed entries).

Sub-pathway: L-leucine from 3-methyl-2-oxobutanoate
Step 1 of 4: 2-isopropylmalate synthase (EC 2.3.3.13). Genes: leuA (DES54_102136, A0A366ICX2)
  3-methyl-2-oxobutanoate + acetyl-CoA + H2O = (2S)-2-isopropylmalate + CoA + H(+) [RHEA:21524]
Step 2 of 4: 3-isopropylmalate dehydratase (EC 4.2.1.33). Genes: leuC (DES54_102138, A0A366IB13), leuD (DES54_102139, A0A366IDF8)
  (2R,3S)-3-isopropylmalate = (2S)-2-isopropylmalate [RHEA:32287]
Step 3 of 4: 3-isopropylmalate dehydrogenase (EC 1.1.1.85). Genes: leuB (DES54_102137, A0A366IAL3)
  (2R,3S)-3-isopropylmalate + NAD(+) = 4-methyl-2-oxopentanoate + CO2 + NADH [RHEA:32271]
Step 4 of 4: branched-chain-amino-acid transaminase (EC 2.6.1.42). Genes: ilvE (DES54_11277, A0A366I519)
  L-isoleucine + 2-oxoglutarate = (S)-3-methyl-2-oxopentanoate + L-glutamate [RHEA:24801]
  L-valine + 2-oxoglutarate = 3-methyl-2-oxobutanoate + L-glutamate [RHEA:24813]
  L-leucine + 2-oxoglutarate = 4-methyl-2-oxopentanoate + L-glutamate [RHEA:18321]

Pathway: L-leucine biosynthesis (amino-acid biosynthesis) in Brenneria salicis ATCC 15712 = DSM 30166.
